UDP-alpha-D-glucuronate biosynthesis in Aphanomyces astaci

Class: Nucleotide-sugar biosynthesis. Proteins placed by automatic annotation (unreviewed entries).

Sub-pathway: UDP-alpha-D-glucuronate from UDP-alpha-D-glucose
Step 1 of 1: UDP-glucose 6-dehydrogenase (EC 1.1.1.22). Genes: B5M09_005952 (A0A3R7BNY4)
  UDP-alpha-D-glucose + 2 NAD(+) + H2O = UDP-alpha-D-glucuronate + 2 NADH + 3 H(+) [RHEA:23596]
